One subsystem of AGORA2 Citrobacter rodentium ICC168, a genome-scale metabolic model of Citrobacter rodentium ICC168, version 2.01: 20 reactions and 35 genes.

- CO2 + NADH + Succinyl-CoA -> 2-Oxoglutarate + CoA + NAD+ in the cytosol. 2-Oxogluterate synthase (EC 1.2.4.2, 1.8.1.4, 2.3.1.61), encoded by ROD_RS03665 or ROD_RS03670.
- D-Glyceraldehyde + H+ + NADH <-> Glycerol + NAD+ in the cytosol. alcohol dehydrogenase (glycerol) (EC 1.1.1.1), encoded by ROD_RS20830 or ROD_RS08750 or ROD_RS04075 or ROD_RS01925 or ROD_RS07560 or ROD_RS16435.
- H2O + (S)-lactaldehyde + NAD+ -> 2 H+ + L-lactate + NADH in the cytosol. Lactaldehyde Dehydrogenase (EC 1.2.1.22), encoded by ROD_RS20840 or ROD_RS19020 or ROD_RS08075.
- L-malate + NADP+ -> CO2 + NADPH + Pyruvate in the cytosol. Malic Enzyme (NADP) (EC 1.1.1.40), encoded by ROD_RS11925.
- D-lactate + NAD+ <-> H+ + NADH + Pyruvate in the cytosol. D-Lactate Dehydrogenase (EC 1.1.1.28), encoded by ROD_RS11160 or ROD_RS08165.
- CoA + Pyruvate -> Acetyl-CoA + Formate in the cytosol. pyruvate formate lyase (EC 2.3.1.54), encoded by (ROD_RS18750 or ROD_RS04205 or ROD_RS23530 or ROD_RS04965) or (ROD_RS04960 or ROD_RS18745 or ROD_RS04210).
- Acetaldehyde + CoA + NAD+ <-> Acetyl-CoA + H+ + NADH in the cytosol. acetaldehyde dehydrogenase (acetylating) (EC 1.2.1.10), encoded by ROD_RS04075 or ROD_RS08750 or ROD_RS11885.
- Acetyl-CoA + Carboxybiotin-carboxyl-carrier protein -> Holocarboxylase (biotin covalent bound to Lys residue of apoC) + Malonyl-CoA in the cytosol. Acetyl-CoA:carbon-dioxide ligase (ADP-forming) (EC 6.4.1.2), encoded by ROD_RS13465 and ROD_RS00950.
- Acetyl-CoA + CO2 + Reduced ferredoxin <-> CoA + Oxidized ferredoxin + H+ + Pyruvate in the cytosol. Pyruvate-flavodoxin oxidoreductase (EC 1.2.7.-) (EC 1.2.7.1), encoded by ROD_RS08190.
- H2O + Pyruvate + Ubiquinone-8 -> Acetate + CO2 + Ubiquinol-8 in the cytosol. pyruvate oxidase (EC 1.2.2.2), encoded by ROD_RS04465.
- Acetate + ATP <-> Acetyl phosphate + ADP in the cytosol. acetate kinase (EC 2.7.2.1), encoded by ROD_RS23525 or ROD_RS13320.
- Acetyl phosphate + H2O -> Acetate + H+ + phosphate in the cytosol. acylphosphatase (2) (EC 3.6.1.7), encoded by ROD_RS05255.
- Acetyl-CoA + phosphate <-> Acetyl phosphate + CoA in the cytosol. phosphotransacetylase (EC 2.3.1.8), encoded by ROD_RS13325.
- H+ + Pyruvate -> Acetaldehyde + CO2 in the cytosol. pyruvate decarboxylase (EC 4.1.1.1), encoded by ROD_RS13850.
- Dihydroxyacetone phosphate -> methylglyoxal + phosphate in the cytosol. Methylglyoxal Synthase (EC 4.2.3.3), encoded by ROD_RS05230.
- Reduced glutathione + methylglyoxal -> (R)-S-lactoylglutathionate(1-) in the cytosol. Lactoylglutathione Lyase (EC 4.4.1.5), encoded by ROD_RS07075.
- H2O + (R)-S-lactoylglutathionate(1-) -> Reduced glutathione + H+ + D-lactate in the cytosol. Hydroxyacylglutathione Hydrolase (EC 3.1.2.6), encoded by ROD_RS01130.
- 2 Ferricytochrome c + D-lactate -> 2 Ferrocytochrome C + 2 H+ + Pyruvate in the cytosol. D-Lactate dehydrogenase irreversible (EC 1.1.2.4, 1.1.2.5), encoded by ROD_RS08165 or ROD_RS11160.
- D-lactate + Ubiquinone-8 -> Pyruvate + Ubiquinol-8 in the cytosol. D-lactate dehydrogenase (EC 1.1.2.4), encoded by ROD_RS08165 or ROD_RS11160.
- H+ + Oxaloacetate + phosphate <-> CO2 + H2O + Phosphoenolpyruvate in the cytosol. phosphoenolpyruvate carboxylase, reversible (EC 4.1.1.31), encoded by ROD_RS18725.

Subsystem: Pyruvate metabolism